Translation factors in Hankyongella ginsenosidimutans W1-2-3

Genome GCF_005144965.1 (Alphaproteobacteria); 6 of 21 orthologous groups present.

- TufA, Translation elongation factor EF-Tu, a GTPase (COG0050): E6W36_RS13120 (WP_222872877.1, 396 aa)
- Pth, Peptidyl-tRNA hydrolase (COG0193; EC 3.1.1.29): E6W36_RS11720 (WP_222872692.1, 192 aa)
  an N-acyl-L-alpha-aminoacyl-tRNA + H2O = an N-acyl-L-amino acid + a tRNA + H(+)
- PrfA, Protein chain release factor RF1 (COG0216): E6W36_RS09410 (WP_222872426.1, 363 aa)
- Efp, Translation elongation factor P (EF-P)/translation initiation factor 5A (eIF-5A) (COG0231): E6W36_RS15245 (WP_222873135.1, 187 aa)
- InfA, Translation initiation factor IF-1 (COG0361): E6W36_RS05405 (WP_222873976.1, 72 aa)
- PrfB, Protein chain release factor PrfB (COG1186): E6W36_RS17640 (WP_246048090.1, 87 aa), E6W36_RS17645 (WP_246048092.1, 63 aa)
Not found in this genome: SUI1 (COG0023), Tsf (COG0264), InfC (COG0290), FusA (COG0480), InfB (COG0532), SUI2 (COG1093), GCD2 (COG1184), eRF1 (COG1503), GCD7 (COG1601), TIF6 (COG1976), EFB1 (COG2092), SelB (COG3276), PrfC (COG4108), TEF1 (COG5256), GCD11 (COG5257)
